AMP biosynthesis via de novo pathway in Oleiagrimonas citrea

Class: Purine metabolism. Proteins placed by automatic annotation (unreviewed entries).

Sub-pathway: AMP from IMP
Step 1 of 2: adenylosuccinate synthase (EC 6.3.4.4). Genes: purA (HF690_07445, A0A846ZMX0)
  IMP + L-aspartate + GTP = N(6)-(1,2-dicarboxyethyl)-AMP + GDP + phosphate + 2 H(+) [RHEA:15753]
Step 2 of 2: adenylosuccinate lyase (EC 4.3.2.2). Genes: purB (HF690_00640, A0A846ZI60)
  (2S)-2-[5-amino-1-(5-phospho-beta-D-ribosyl)imidazole-4-carboxamido]succinate = 5-amino-1-(5-phospho-beta-D-ribosyl)imidazole-4-carboxamide + fumarate [RHEA:23920]
  N(6)-(1,2-dicarboxyethyl)-AMP = fumarate + AMP [RHEA:16853]
